EMBL GEMs Bacillus fastidiosus NBRC 101226: Reactions with no subsystem
Organism: Bacillus fastidiosus NBRC 101226
18 reactions and 15 genes.

- 4-Carboxymuconolactone => CO2 + H+ + 5-Oxo-4,5-dihydrofuran-2-acetate in the cytosol. 4 carboxymuconolactone decarboxylase (EC 4.1.1.44), no gene assigned.
- L-Glutamate + Mercaptopyruvate => 2-Oxoglutarate + L-Cysteine in the cytosol. Cysteine transaminase irreversible (EC 2.6.1.3), no gene assigned.
- 2 Reduced glutathione + S-Sulfo-L-cysteine <=> L-Cysteine + Oxidized glutathione + H+ + Sulfite in the cytosol. SCYSSL, no gene assigned.
- L-Cysteine + O-Succinyl-L-homoserine => H+ + Succinate + L Cystathionine in the cytosol. O succinylhomoserine lyase  L cysteine, encoded by BFA01S_RS20640 [WP_066235385_1].
- H2O + L Cystathionine => 2-Oxobutanoate + L-Cysteine + Ammonium in the cytosol. Cystathionine g lyase, encoded by BFA01S_RS10465 [WP_066229573_1].
- 0.000215957 10-Formyltetrahydrofolate + 0.497466 L-Alanine + 0.000215957 S-Adenosyl-L-methionine + 0.286451 L-Arginine + 0.233442 L-Asparagine + 0.233442 L-Aspartate + 52.4155 ATP + 0.00504062 Calcium + 0.00504062 Chloride + 0.000557809 Coenzyme A + 9.68419e-05 Co2+ + 0.129292 CTP + 0.000686609 Cu2+ + 0.0886878 L-Cysteine + 0.0253397 DATP + 0.0261638 DCTP + 0.0261638 DGTP + 0.0253397 DTTP + 0.000215957 Flavin adenine dinucleotide oxidized + 0.00650293 Fe2+ + 0.00756142 Fe3+ + 0.254849 L-Glutamine + 0.254849 L-Glutamate + 0.59329 Glycine + 0.208303 GTP + 47.0666 H2O + 0.0917461 L-Histidine + 0.281354 L-Isoleucine + 0.189029 Potassium + 0.436303 L-Leucine + 0.332324 L-Lysine + 0.148832 L-Methionine + 0.00840103 Magnesium + 0.000215957 5,10-Methylenetetrahydrofolate + 0.000669178 Mn2+ + 9.68419e-05 Menaquinol 8 + 0.00177318 Nicotinamide adenine dinucleotide + 0.000432883 Nicotinamide adenine dinucleotide phosphate + 0.179414 L-Phenylalanine + 0.214074 L-Proline + 0.000215957 Pyridoxal 5'-phosphate + 0.000215957 Riboflavin + 0.208977 L-Serine + 0.004201 Sulfate + 0.000215957 5,6,7,8-Tetrahydrofolate + 0.000215957 Thiamine diphosphate + 0.245675 L-Threonine + 0.0550478 L-Tryptophan + 0.133541 L-Tyrosine + 0.0968419 Undecaprenyl-diphospho-N-acetylmuramoyl-(N-acetylglucosamine)-L-ala-D-glu-meso-2,6-diaminopimeloyl-D-ala-D-ala + 0.139553 UTP + 0.409798 L-Valine + 0.000330231 Zinc => 52.2462 ADP + 52.2462 H+ + 52.242 Phosphate + 0.749462 Diphosphate in the cytosol. Biomass reaction, no gene assigned.
- H2O + L Cystathionine => L-Homocysteine + Ammonium + Pyruvate in the cytosol. Cystathionine b lyase, encoded by metC [WP_066235387_1].
- L-Homocysteine + L-Serine => H2O + L Cystathionine in the cytosol. Cystathionine b synthase, encoded by BFA01S_RS10470 [WP_066229575_1].
- (S)-3-Hydroxydodecanoyl-CoA <=> H2O + Trans Dodec 2 enoyl CoA in the cytosol. 3 hydroxyacyl CoA dehydratase  3 hydroxydodecanoyl CoA, encoded by BFA01S_RS05020 [WP_066226526_1] or BFA01S_RS11680 [WP_066230281_1].
- Glutaredoxin (oxidized) + 2 Reduced glutathione => Glutaredoxin (reduced) + Oxidized glutathione in the cytosol. Glutaredoxin reductase (EC 1.8.4.2), encoded by BFA01S_RS19950 [WP_066235099_1].
- Oxidized glutathione + 2 H2O <=> 2 Reduced glutathione + Hydrogen peroxide in the extracellular space. Glutathione peroxidase, encoded by BFA01S_RS09855 [WP_066229220_1].
- Acetoacetyl-CoA + H+ + Nicotinamide adenine dinucleotide - reduced <=> Nicotinamide adenine dinucleotide + S 3 Hydroxybutyryl CoA in the cytosol. 3 hydroxyacyl CoA dehydrogenase  acetoacetyl CoA, encoded by WP_066232485.1 or BFA01S_RS16565 [WP_066233156_1].
- S 3 Hydroxybutyryl CoA <=> Crotonoyl-CoA + H2O in the cytosol. 3 hydroxyacyl CoA dehydratase  3 hydroxybutanoyl CoA, encoded by BFA01S_RS05020 [WP_066226526_1] or BFA01S_RS11680 [WP_066230281_1].
- Acetoacetyl-CoA + Acetyl-CoA + H2O => Coenzyme A + H+ + Hydroxymethylglutaryl CoA in the cytosol. Hydroxymethylglutaryl CoA synthase (ir) (EC 2.3.3.10), no gene assigned.
- 5-Formamido-1-(5-phospho-D-ribosyl)imidazole-4-carboxamide => H2O + IMP in the cytosol. IMP cyclohydrolase (EC 3.5.4.10), encoded by purH [WP_066230051_1].
- Nicotinate D-ribonucleotide + Diphosphate <=> H+ + Nicotinate + 5-Phospho-alpha-D-ribose 1-diphosphate in the cytosol. Nicotinate phosphoribosyltransferase, encoded by BFA01S_RS13010 [WP_066231057_1].
- 3-Phospho-D-glyceroyl phosphate + ADP <=> 3-Phospho-D-glycerate + ATP in the cytosol. Phosphoglycerate kinase, encoded by BFA01S_RS01485 [WP_066224975_1].
- 3-Phospho-D-glycerate <=> D-Glycerate 2-phosphate in the cytosol. Phosphoglycerate mutase (EC 5.4.2.12), encoded by gpmI [WP_066224970_1] or BFA01S_RS09775 [WP_066229163_1].